phaeogem Ectocarpus subulatus: S-adenosyl-L-methionine salvage I
Organism: Ectocarpus subulatus
3 reactions and 7 genes.

- S-adenosyl-L-homocysteine + H2O => S-ribosyl-L-homocysteine + adenine in the cytosol. S-Adenosyl-L-homocysteine homocysteinylribohydrolase, encoded by (EsuBft92_31 and EsuBft92_27) or (EsuBft1017_15).
- 5-methyltetrahydropteroyl tri-L-glutamate + L-homocysteine => tetrahydropteroyl tri-L-glutamate + L-methionine in the cytosol. 5-methyltetrahydropteroyltriglutamate-homocysteine S-methyltransferase, encoded by (EsuBft560_20) or (EsuBft1346_3 and EsuBft2055_6).
- ATP + L-methionine + H2O => S-adenosyl-L-methionine + phosphate + diphosphate in the cytosol. ATP:L-methione S-adenosyltransferase, encoded by EsuBft45_36.